Organism: Nocardioides iriomotensis. Proteins placed by automatic annotation (unreviewed entries).

Member: purine-nucleoside phosphorylase (EC 2.4.2.1). Genes: ETU37_03760 (A0A4Q5J6Z0)
  a purine D-ribonucleoside + phosphate = a purine nucleobase + alpha-D-ribose 1-phosphate [RHEA:19805]
Member: purine-nucleoside phosphorylase (EC 2.4.2.1). Genes: ETU37_22440 (A0A4Q5IT17), ETU37_07355 (A0A4Q5J336)
  a purine 2'-deoxy-D-ribonucleoside + phosphate = a purine nucleobase + 2-deoxy-alpha-D-ribose 1-phosphate [RHEA:36431]

Pathway: purine nucleoside salvage (purine metabolism) in Nocardioides iriomotensis.
